A KEGG organism pathway
Organism: Neisseria musculi (Prokaryotes > Bacteria > Betaproteobacteria > Neisseria)
Derived from the reference map by orthology, which does not show that the pathway is active here.

Genes
H7A79_0069: 16S ribosomal RNA [K01977]
H7A79_0595: 16S ribosomal RNA [K01977]
H7A79_2262: 16S ribosomal RNA [K01977]
H7A79_2404: 16S ribosomal RNA [K01977]
H7A79_0074: 23S ribosomal RNA [K01980]
H7A79_0600: 23S ribosomal RNA [K01980]
H7A79_2267: 23S ribosomal RNA [K01980]
H7A79_2409: 23S ribosomal RNA [K01980]
H7A79_0075: 5S ribosomal RNA [K01985]
H7A79_0601: 5S ribosomal RNA [K01985]
H7A79_2268: 5S ribosomal RNA [K01985]
H7A79_2410: 5S ribosomal RNA [K01985]
rpsA (H7A79_0812): ribosomal protein S1 [K02945]
rpsB (H7A79_2097): ribosomal protein S2 [K02967]
rpsC (H7A79_2554): ribosomal protein S3 [K02982]
rpsD (H7A79_2569): ribosomal protein S4 [K02986]
rpsE (H7A79_2563): ribosomal protein S5 [K02988]
rpsF (H7A79_0931): ribosomal protein S6 [K02990]
rpsG (H7A79_2029): ribosomal protein S7 [K02992]
H7A79_2561: ribosomal S8 family protein [K02994]
H7A79_2546: ribosomal S9/S16 family protein [K02996]
rpsJ (H7A79_2026): ribosomal protein S10 [K02946]
rpsK (H7A79_2568): 30S ribosomal protein S11 [K02948]
rpsL (H7A79_2030): ribosomal protein S12 [K02950]
rpsM (H7A79_2567): 30S ribosomal protein S13 [K02952]
rpsO (H7A79_0656): ribosomal protein S15 [K02956]
rpsP (H7A79_2693): ribosomal protein S16 [K02959]
rpsQ (H7A79_2557): 30S ribosomal protein S17 [K02961]
rpsR (H7A79_0930): ribosomal protein S18 [K02963]
rpsS (H7A79_2552): ribosomal protein S19 [K02965]
rpsT (H7A79_2703): ribosomal protein S20 [K02968]
rpsU (H7A79_0396): ribosomal protein S21 [K02970]
rplA (H7A79_1887): ribosomal protein L1 [K02863]
rplB (H7A79_2551): ribosomal protein L2 [K02886]
rplC (H7A79_2548): 50S ribosomal protein L3 [K02906]
rplD (H7A79_2549): 50S ribosomal protein L4 [K02926]
H7A79_2560: ribosomal L5P family protein [K02931]
rplF (H7A79_2562): ribosomal protein L6 [K02933]
rplI (H7A79_0929): ribosomal protein L9 [K02939]
H7A79_1886: ribosomal L10 family protein [K02864]
rplK (H7A79_1888): ribosomal protein L11 [K02867]
rplL (H7A79_1885): ribosomal protein L7/L12 [K02935]
rplM (H7A79_2545): ribosomal protein L13 [K02871]
rplN (H7A79_2558): ribosomal protein L14 [K02874]
rplO (H7A79_2565): ribosomal protein L15 [K02876]
rplP (H7A79_2555): ribosomal protein L16 [K02878]
rplQ (H7A79_2571): ribosomal protein L17 [K02879]
rplS (H7A79_2690): ribosomal protein L19 [K02884]
rplT (H7A79_2414): ribosomal protein L20 [K02887]
rplU (H7A79_2780): ribosomal protein L21 [K02888]
rplV (H7A79_2553): ribosomal protein L22 [K02890]
rplW (H7A79_2550): 50S ribosomal protein L23 [K02892]
rplX (H7A79_2559): ribosomal protein L24 [K02895]
rpmA (H7A79_2781): ribosomal protein L27 [K02899]
rpmB (H7A79_0020): ribosomal protein L28 [K02902]
rpmC (H7A79_2556): ribosomal protein L29 [K02904]
rpmD (H7A79_2564): ribosomal protein L30 [K02907]
rpmE (H7A79_2044): ribosomal protein L31 [K02909]
rpmF (H7A79_2505): ribosomal protein L32 [K02911]
rpmG (H7A79_0021): ribosomal protein L33 [K02913]
rpmH (H7A79_2791): ribosomal protein L34 [K02914]
rpmI (H7A79_2415): ribosomal protein L35 [K02916]

This pathway is Ribosome - Neisseria musculi.
KEGG pathway nmus03010
Class: Genetic Information Processing > Translation
